Ubiquinone and other terpenoid-quinone biosynthesis - Syntrophotalea acetylenivorans
KEGG pathway pef00130
Organism: Syntrophotalea acetylenivorans (Prokaryotes > Bacteria > Thermodesulfobacteriota > Syntrophotalea)
The steps and any description are KEGG's general ones. This genome's genes are matched to them by orthology.
Class: Metabolism > Metabolism of cofactors and vitamins

Menaquinone biosynthesis, futalosine pathway (module M00930, complete in this genome)
1) Chorismate => 3-[(1-Carboxyvinyl)oxy]benzoate. Chorismate <=> 3-[(1-Carboxyvinyl)oxy]benzoate + H2O (R10666, EC 4.2.1.151). Catalysed by chorismate dehydratase: A7E78_14530.
2) 3-[(1-Carboxyvinyl)oxy]benzoate => 6-Amino-6-deoxyfutalosine. S-Adenosyl-L-methionine + 3-[(1-Carboxyvinyl)oxy]benzoate + H2O <=> 6-Amino-6-deoxyfutalosine + L-Methionine + HCO3- (R10667, EC 2.5.1.120). Catalysed by aminodeoxyfutalosine synthase: A7E78_11905.
3) 6-Amino-6-deoxyfutalosine => Futalosine. 6-Amino-6-deoxyfutalosine + H2O <=> Futalosine + Ammonia (R10695, EC 3.5.4.40). Catalysed by aminodeoxyfutalosine deaminase: A7E78_04065.
4) Futalosine => Dehypoxanthine futalosine. Futalosine + H2O <=> Dehypoxanthine futalosine + Hypoxanthine (R08587, EC 3.2.2.26). Catalysed by futalosine hydrolase: A7E78_09160.
5) Dehypoxanthine futalosine => Cyclic dehypoxanthine futalosine. Dehypoxanthine futalosine + S-Adenosyl-L-methionine <=> Cyclic dehypoxanthine futalosine + 5'-Deoxyadenosine + L-Methionine (R08588, EC 1.21.98.1). Catalysed by cyclic dehypoxanthinyl futalosine synthase: A7E78_11910.
6) Cyclic dehypoxanthine futalosine => 1,4-Dihydroxy-6-naphthoate. Cyclic dehypoxanthine futalosine <=> 1,4-Dihydroxy-6-naphthoate + Glycerone (R08589, EC 4.1.99.29). Catalysed by 5,8-dihydroxy-2-naphthoate synthase: A7E78_09165.

Further reactions
  4-Hydroxybenzoate + all-trans-Polyprenyl diphosphate => 4-Hydroxy-3-polyprenylbenzoate. all-trans-Polyprenyl diphosphate + 4-Hydroxybenzoate <=> 4-Hydroxy-3-polyprenylbenzoate + Diphosphate (R05000, EC 2.5.1.39). Catalysed by 4-hydroxybenzoate polyprenyltransferase: A7E78_11895.
  2-Methoxy-6-all-trans-polyprenyl-1,4-benzoquinol => 5-Methoxy-2-methyl-3-(all-trans-polyprenyl)benzene-1,4-diol. S-Adenosyl-L-methionine + 2-Methoxy-6-all-trans-polyprenyl-1,4-benzoquinol <=> S-Adenosyl-L-homocysteine + 5-Methoxy-2-methyl-3-(all-trans-polyprenyl)benzene-1,4-diol (R09737, EC 2.1.1.201). Catalysed by demethylmenaquinone methyltransferase / 2-methoxy-6-polyprenyl-1,4-benzoquinol methylase: A7E78_12735.
  Demethylmenaquinol => Menaquinol. Demethylmenaquinol + S-Adenosyl-L-methionine <=> Menaquinol + S-Adenosyl-L-homocysteine (R09736, EC 2.1.1.163). Catalysed by demethylmenaquinone methyltransferase / 2-methoxy-6-polyprenyl-1,4-benzoquinol methylase: A7E78_12735.
  4-Hydroxy-3-polyprenylbenzoate => 2-Polyprenylphenol. 2-Polyprenylphenol + CO2 <=> 4-Hydroxy-3-polyprenylbenzoate (R04985, EC 4.1.1.98). Catalysed by 4-hydroxy-3-polyprenylbenzoate decarboxylase: A7E78_11870, A7E78_08980; flavin prenyltransferase: A7E78_11900.
  2-Polyprenyl-6-methoxy-1,4-benzoquinone + S-Adenosyl-L-methionine <=> 2-Polyprenyl-3-methyl-6-methoxy-1,4-benzoquinone + S-Adenosyl-L-homocysteine (R08774). Catalysed by demethylmenaquinone methyltransferase / 2-methoxy-6-polyprenyl-1,4-benzoquinol methylase: A7E78_12735.

Modules complete in this genome
  Menaquinone biosynthesis, futalosine pathway (M00930)
